L-methionine biosynthesis via de novo pathway in Marinomonas aquimarina

Class: Amino-acid biosynthesis. Proteins placed by automatic annotation (unreviewed entries).

Sub-pathway: L-homoserine from L-aspartate
Step 1 of 3: aspartate kinase (EC 2.7.2.4). Genes: ask (MAQ5080_02821, A0A1A8TNN1)
  L-aspartate + ATP = 4-phospho-L-aspartate + ADP [RHEA:23776]
Step 2 of 3: aspartate-semialdehyde dehydrogenase (EC 1.2.1.11). Genes: asd (MAQ5080_03318, A0A1A8TSH3)
  L-aspartate 4-semialdehyde + phosphate + NADP(+) = 4-phospho-L-aspartate + NADPH + H(+) [RHEA:24284]
Step 3 of 3: homoserine dehydrogenase (EC 1.1.1.3). Genes: hom (MAQ5080_02776, A0A1A8TN87)
  L-homoserine + NAD(+) = L-aspartate 4-semialdehyde + NADH + H(+) [RHEA:15757]

Sub-pathway: O-succinyl-L-homoserine from L-homoserine
Step 1 of 1: homoserine O-succinyltransferase (EC 2.3.1.46). Genes: metX (MAQ5080_03268, A0A1A8TQR2)
  L-homoserine + succinyl-CoA = O-succinyl-L-homoserine + CoA [RHEA:22008]

Sub-pathway: L-homocysteine from O-succinyl-L-homoserine
Step 1 of 1. Genes: metZ (MAQ5080_03135, A0A1A8TPM7)
  O-succinyl-L-homoserine + hydrogen sulfide = L-homocysteine + succinate [RHEA:27826]

Sub-pathway: L-methionine from L-homocysteine (MetH route)
Step 1 of 1: methionine synthase (EC 2.1.1.13). Genes: metH (MAQ5080_01919, A0A1A8TDN5)
  (6S)-5-methyl-5,6,7,8-tetrahydrofolate + L-homocysteine = (6S)-5,6,7,8-tetrahydrofolate + L-methionine [RHEA:11172]
